Chromatin organisation > histone modifications > histone arginine methylation > PRMT1 histone methylase
Cyanidioschyzon merolae, MapMan bin assignment (Mercator4 X4, Ensembl Plants 39)

Identifier: 12.3.4.1
Parent bin: Chromatin organisation > histone modifications > histone arginine methylation

Genes assigned to this bin (1):
- CYME_CMD031C (probable arginine methyltransferase)
